DUMP biosynthesis in Branchiostoma lanceolatum

Class: Pyrimidine metabolism. Proteins placed by automatic annotation (unreviewed entries).

Sub-pathway: dUMP from dCTP (dUTP route)
Step 2 of 2: dUTP diphosphatase (EC 3.6.1.23). Genes: DUT (BLAG_LOCUS11999, A0A8J9ZDK0)
  dUTP + H2O = dUMP + diphosphate + H(+) [RHEA:10248]
